Organism: Rhodovulum adriaticum. Proteins placed by automatic annotation (unreviewed entries).

Member: 4-hydroxybenzoate polyprenyltransferase (EC 2.5.1.39). Genes: ubiA (EV656_11129, A0A4R2NJ94)
  all-trans-octaprenyl diphosphate + 4-hydroxybenzoate = 4-hydroxy-3-(all-trans-octaprenyl)benzoate + diphosphate [RHEA:27782]
Member: 2-methoxy-6-polyprenyl-1,4-benzoquinol methylase (EC 2.1.1.201); demethylmenaquinone methyltransferase (EC 2.1.1.163). Genes: ubiE (EV656_101582, A0A4R2NZD1)
  a 2-methoxy-6-(all-trans-polyprenyl)benzene-1,4-diol + S-adenosyl-L-methionine = a 5-methoxy-2-methyl-3-(all-trans-polyprenyl)benzene-1,4-diol + S-adenosyl-L-homocysteine + H(+) [RHEA:28286]
  a 2-demethylmenaquinol + S-adenosyl-L-methionine = a menaquinol + S-adenosyl-L-homocysteine + H(+) [RHEA:42640]
Member: 3-demethylubiquinol 3-O-methyltransferase (EC 2.1.1.64); 2-polyprenyl-6-hydroxyphenol methylase (EC 2.1.1.222). Genes: ubiG (EV656_101380, A0A4R2NZ58)
  a 3-demethylubiquinol + S-adenosyl-L-methionine = a ubiquinol + S-adenosyl-L-homocysteine + H(+) [RHEA:44380]
  a 3-(all-trans-polyprenyl)benzene-1,2-diol + S-adenosyl-L-methionine = a 2-methoxy-6-(all-trans-polyprenyl)phenol + S-adenosyl-L-homocysteine + H(+) [RHEA:31411]
Other members. Genes: ubiU (EV656_10661, A0A4R2NMF1), EV656_101581 (A0A4R2NZN4), EV656_10187 (A0A4R2NZY7), EV656_11053 (A0A4V2SL15), ubiV (EV656_10662, A0A4V2SL93)

Pathway: ubiquinone biosynthesis (cofactor biosynthesis) in Rhodovulum adriaticum.
